Organism: Anaerorhabdus furcosa. Proteins placed by automatic annotation (unreviewed entries).

Sub-pathway: FAD from FMN
Step 1 of 1: FAD synthase (EC 2.7.7.2); riboflavin kinase (EC 2.7.1.26). Genes: SAMN02745191_1950 (A0A1T4PCT6)
  FMN + ATP + H(+) = FAD + diphosphate [RHEA:17237]
  riboflavin + ATP = FMN + ADP + H(+) [RHEA:14357]

Pathway: FAD biosynthesis (cofactor biosynthesis) in Anaerorhabdus furcosa.
